EMBL GEMs Marinobacter subterrani JG233: genome-scale metabolic model of Marinobacter subterrani JG233
Built automatically with CarveMe from the RefSeq genome (Machado et al. 2018, PMID 30192979).

The model has 1680 reactions, 1154 metabolites and 943 genes. Metabolites by compartment: cytosol 829, periplasm 199, extracellular space 126.
The model file names no subsystems; reactions are grouped by the subsystem or pathway that their identifiers have in BiGG, VMH, KEGG or MetaCyc, so a group may be only a fragment of its pathway.

Subsystems (reactions, genes):
- Glycerophospholipid metabolism: 176, 24
- Cofactor and Prosthetic Group Biosynthesis: 130, 129
- Exchange and demand reactions: 129, 0
- Transport, Inner Membrane: 128, 77
- Cell Envelope Biosynthesis: 119, 48
- Alternate Carbon Metabolism: 85, 76
- Nucleotide Salvage Pathway: 82, 51
- Transport: 67, 93
- Transport, Outer Membrane Porin: 63, 5
- Membrane Lipid Metabolism: 47, 36
- Arginine and proline metabolism: 41, 41
- Inorganic Ion Transport and Metabolism: 36, 32
- Oxidative Phosphorylation: 35, 57
- Transport, Outer Membrane: 27, 8
- Murein Recycling: 26, 18
- PHAs Metabolism: 24, 2
- Transport, extracellular: 22, 25
- Valine, leucine, and isoleucine metabolism: 21, 16
- Purine and Pyrimidine Biosynthesis: 20, 21
- Lipopolysaccharide Biosynthesis / Recycling: 20, 17
- Methionine Metabolism: 19, 17
- Tyrosine, Tryptophan, and Phenylalanine Metabolism: 19, 27
- Reactions with no subsystem: 17, 13
- Glycolysis / Gluconeogenesis: 17, 24
- Lysine metabolism: 16, 7
- Pyruvate metabolism: 13, 17
- Citric Acid Cycle: 13, 19
- Cysteine Metabolism: 12, 16
- Pentose phosphate pathway: 12, 13
- Murein Biosynthesis: 12, 8
- Threonine and Lysine Metabolism: 11, 14
- Alanine and Aspartate Metabolism: 10, 15
- Histidine metabolism: 10, 12
- Folate Metabolism: 10, 8
- Amino acids and related molecules: 9, 4
- Glycine and Serine Metabolism: 9, 10
- Nitrogen metabolism: 8, 8
- Aromatic Compounds Degradation, B Ketoadipate pathway: 7, 8
- Anaplerotic Reactions: 7, 9
- 4 hydroxyphenylacetate catabolism: 6, 1
- Tyrosine metabolism: 6, 4
- Glutamate metabolism: 6, 10
- Lipids: 5, 1
- Vitamins and Cofactor Biosynthesis: 5, 3
- Valine, leucine and isoleucine degradation: 5, 2
- Carbohydrates and related molecules: 5, 4
- Nucleotides: 4, 3
- Methylglyoxal Metabolism: 4, 8
- Central Metabolism: 4, 7
- NAD Metabolism: 4, 3
- Fatty Acid Degradation: 3, 5
- Riboflavin metabolism: 3, 4
- Butanoate metabolism: 3, 2
- TCA cycle: 3, 5
- Amino Acid Metabolism: 3, 3
- Sulfur metabolism: 3, 3
- Folate biosynthesis: 3, 2
- Fatty acid activation: 3, 4
- Energy Metabolism: 3, 1
- Galactose metabolism: 3, 0
- Glyoxylate Metabolism: 3, 4
- Glycine, serine, alanine, and threonine metabolism: 3, 3
- Propanoate metabolism: 2, 3
- Nucleotides and nucleic acids: 2, 0
- Glycine, serine and threonine metabolism: 2, 2
- Alternate Carbon and Nitrogen source, Amines and Polyamines Metabolism: 2, 2
- Aromatic Compound degradation: 2, 0
- Transport, ABC system: 2, 5
- Purine metabolism: 2, 0
- Pyrimidine metabolism: 2, 1
- Phosphate and sulfur: 2, 2
- Membrane bioenergetics: 2, 3
- Channel-type facilitator: 2, 6
- Oxidoreduction of electron transfer metabolites: 2, 14
- Biomass and maintenance functions: 2, 3
- Gluconeogenesis: 2, 2
- Respiration: 2, 2
- Benzoate degradation: 1, 3
- Aminosugars metabolism: 1, 0
- Carbohydrate Metabolism: 1, 0
- Thiamine metabolism: 1, 0
- IMP Biosynthesis: 1, 2
- Glycerolipid metabolism: 1, 2
- Redox Metabolism: 1, 1
- Cellulose Metabolism: 1, 1
- Other Amino Acid Metabolism: 1, 2
- Other function: 1, 1
- Fatty Acid Metabolism: 1, 1
- Phenylacetyl-CoA pathway: 1, 4
- Methane metabolism: 1, 2
- Wood Ljungadhl Pathway: 1, 2
- Glyoxylate and dicarboxylate metabolism: 1, 4
- Glutathione metabolism: 1, 1
- Terpenoid backbone biosynthesis: 1, 1
- Starch and sucrose metabolism: 1, 1
- Nucleotide Metabolism: 1, 1
- Polyprenyl Metabolism: 1, 1
- Inositol phosphate metabolism: 1, 0
- 1 2 Propanediol Catabolism: 1, 1
- Inositol Metabolism: 1, 1
- Other: 1, 0
- Phenylalanine metabolism: 1, 5
- Glycogen and sucrose metabolism: 1, 1
- SUCC transport: 1, 1
- Lipopolysaccharide biosynthesis: 1, 0
- Cofactor and Prosthetic Group Metabolism: 1, 4
- ATP-driven transport: 1, 5
- Tryptophan metabolism: 1, 3

Biomass reaction Biomass reaction: 0.000215957 10-Formyltetrahydrofolate + 0.497466 L-Alanine + 0.000215957 S-Adenosyl-L-methionine + 0.286451 L-Arginine + 0.233442 L-Asparagine + 0.233442 L-Aspartate + 52.4155 ATP + 0.00504062 Calcium + 0.00504062 Chloride + 0.000557809 Coenzyme A + 9.68419e-05 Co2+ + 0.129292 CTP + 0.000686609 Cu2+ + 0.0886878 L-Cysteine + 0.0253397 DATP + 0.0261638 DCTP + 0.0261638 DGTP + 0.0253397 DTTP + 0.000215957 Flavin adenine dinucleotide oxidized + 0.00650293 Fe2+ + 0.00756142 Fe3+ + 0.254849 L-Glutamine + 0.254849 L-Glutamate + 0.59329 Glycine + 0.208303 GTP + 47.0666 H2O + 0.0917461 L-Histidine + 0.281354 L-Isoleucine + 0.189029 Potassium + 0.436303 L-Leucine + 0.332324 L-Lysine + 0.148832 L-Methionine + 0.00840103 Magnesium + 0.000215957 5,10-Methylenetetrahydrofolate + 0.000669178 Mn2+ + 9.68419e-05 Menaquinol 8 + 0.00177318 Nicotinamide adenine dinucleotide + 0.000432883 Nicotinamide adenine dinucleotide phosphate + 0.179414 L-Phenylalanine + 0.214074 L-Proline + 0.000215957 Pyridoxal 5'-phosphate + 0.000215957 Riboflavin + 0.208977 L-Serine + 0.004201 Sulfate + 0.000215957 5,6,7,8-Tetrahydrofolate + 0.000215957 Thiamine diphosphate + 0.245675 L-Threonine + 0.0550478 L-Tryptophan + 0.133541 L-Tyrosine + 0.0968419 Undecaprenyl-diphospho-N-acetylmuramoyl-(N-acetylglucosamine)-L-ala-D-glu-meso-2,6-diaminopimeloyl-D-ala-D-ala + 0.139553 UTP + 0.409798 L-Valine + 0.000330231 Zinc => 52.2462 ADP + 52.2462 H+ + 52.242 Phosphate + 0.749462 Diphosphate